Organism: Pseudonocardia ammonioxydans. Proteins placed by automatic annotation (unreviewed entries).

Other members. Genes: SAMN05216207_1002282 (A0A1I4TGK9)

Pathway: phospholipid metabolism (lipid metabolism) in Pseudonocardia ammonioxydans.
